Pathway: Glycerophospholipid metabolism - Clostridium sporogenes
KEGG pathway cld00564
Organism: Clostridium sporogenes (Prokaryotes > Bacteria > Clostridia > Clostridium)
The steps and any description are KEGG's general ones. This genome's genes are matched to them by orthology.
Class: Metabolism > Lipid metabolism

Phosphatidylethanolamine (PE) biosynthesis, PA => PS => PE (module M00093, complete in this genome):
Step 1: Phosphatidate => CDP-diacylglycerol. CTP + Phosphatidate <=> Diphosphate + CDP-diacylglycerol (R01799, EC 2.7.7.41). Catalysed by phosphatidate cytidylyltransferase: cdsA (CLSPO_c25280).
Step 2: CDP-diacylglycerol => Phosphatidylserine. CDP-diacylglycerol + L-Serine <=> CMP + Phosphatidylserine (R01800, EC 2.7.8.8). Catalysed by CDP-diacylglycerol---serine O-phosphatidyltransferase: pssA (CLSPO_c02310).
Step 3: Phosphatidylserine => Phosphatidylethanolamine. Phosphatidylserine <=> Phosphatidylethanolamine + CO2 (R02055, EC 4.1.1.65). Catalysed by phosphatidylserine decarboxylase: psd (CLSPO_c00260).

Further reactions:
* 1,2-Diacyl-sn-glycerol => Phosphatidate. ATP + 1,2-Diacyl-sn-glycerol <=> ADP + Phosphatidate (R02240, EC 2.7.1.107). Catalysed by diacylglycerol kinase (ATP): CLSPO_c30380.
* Phosphatidylcholine => Choline phosphate + 1,2-Diacyl-sn-glycerol. Phosphatidylcholine + H2O <=> 1,2-Diacyl-sn-glycerol + Choline phosphate (R01312, EC 3.1.4.3). Catalysed by phospholipase C: CLSPO_c27100.
* sn-Glycero-3-phosphocholine => sn-Glycerol 3-phosphate + Choline. sn-Glycero-3-phosphocholine + H2O <=> Choline + sn-Glycerol 3-phosphate (R01030, EC 3.1.4.46). Catalysed by glycerophosphoryl diester phosphodiesterase: CLSPO_c29970, CLSPO_c33140.
* sn-Glycerol 3-phosphate <=> Glycerone phosphate. sn-Glycerol 3-phosphate + NAD+ <=> Glycerone phosphate + NADH + H+ (R00842, EC 1.1.1.94). Catalysed by glycerol-3-phosphate dehydrogenase (NAD(P)+): gpsA (CLSPO_c26140).
* 1-Acyl-sn-glycerol 3-phosphate => Phosphatidate. Phosphatidate + CoA <=> 1-Acyl-sn-glycerol 3-phosphate + Acyl-CoA (R02241, EC 2.3.1.51). Catalysed by 1-acyl-sn-glycerol-3-phosphate acyltransferase: CLSPO_c02410, CLSPO_c04540.
* sn-Glycerol 3-phosphate <=> Glycerone phosphate. sn-Glycerol 3-phosphate + NADP+ <=> Glycerone phosphate + NADPH + H+ (R00844, EC 1.1.1.94). Catalysed by glycerol-3-phosphate dehydrogenase (NAD(P)+): gpsA.
* sn-Glycerol 3-phosphate <=> Glycerone phosphate. sn-Glycerol 3-phosphate + FAD <=> Glycerone phosphate + FADH2 (R00848, EC 1.1.5.3). Catalysed by glycerol-3-phosphate dehydrogenase: CLSPO_c10810, CLSPO_c22930.
* sn-Glycerol 3-phosphate => 1-Acyl-sn-glycerol 3-phosphate. Acyl phosphate + sn-Glycerol 3-phosphate <=> 1-Acyl-sn-glycerol 3-phosphate + Orthophosphate (R12241, EC 2.3.1.275). Catalysed by acyl phosphate:glycerol-3-phosphate acyltransferase: plsY (CLSPO_c21960).
* Phosphatidylethanolamine => Ethanolamine phosphate + 1,2-Diacyl-sn-glycerol. Phosphatidylethanolamine + H2O <=> 1,2-Diacyl-sn-glycerol + Ethanolamine phosphate (R02052, EC 3.1.4.3). Catalysed by phospholipase C: CLSPO_c27100.
* sn-Glycero-3-phosphoethanolamine => Ethanolamine + sn-Glycerol 3-phosphate. sn-Glycero-3-phosphoethanolamine + H2O <=> Ethanolamine + sn-Glycerol 3-phosphate (R01470, EC 3.1.4.46). Catalysed by glycerophosphoryl diester phosphodiesterase: CLSPO_c29970, CLSPO_c33140.
* CDP-diacylglycerol => Phosphatidylglycerophosphate. CDP-diacylglycerol + sn-Glycerol 3-phosphate <=> CMP + Phosphatidylglycerophosphate (R01801, EC 2.7.8.5). Catalysed by CDP-diacylglycerol---glycerol-3-phosphate 3-phosphatidyltransferase: CLSPO_c10230, CLSPO_c23610, pgsA (CLSPO_c25050).
* Phosphatidylglycerol => 1,2-Diacyl-sn-glycerol + 1,2-Diacyl-sn-glycerol. Phosphatidylglycerol + H2O <=> 1,2-Diacyl-sn-glycerol + sn-Glycerol 3-phosphate (R02027, EC 3.1.4.3). Catalysed by phospholipase C: CLSPO_c27100.
* Phosphatidylglycerol => Cardiolipin. 2 Phosphatidylglycerol <=> Cardiolipin + Glycerol (R07390, EC 2.7.8.-). Catalysed by cardiolipin synthase A/B: cls (CLSPO_c27500).

Modules complete in this genome:
* Phosphatidylethanolamine (PE) biosynthesis, PA => PS => PE (M00093)
